MapMan bin: Protein translocation > nucleus > nucleocytoplasmic transport > cargo receptor activities > import karyopherin (KA120)
Species: Carpinus fangiana
Database: MapMan bin assignment (PLAZA 5.0)
Identifier: 23.5.1.2.7
Parent bin: Protein translocation > nucleus > nucleocytoplasmic transport > cargo receptor activities

Genes assigned to this bin (1):
- Cfa017175
